Polypeptide chain elongation in Streptococcus oralis subsp. oralis

Class: Protein biosynthesis. Proteins placed by automatic annotation (unreviewed entries).

Other members. Genes: efp (B7712_08385, A0A0F2D0E9)
